One subsystem of AGORA2 Shigella dysenteriae Sd197, a genome-scale metabolic model of Shigella dysenteriae Sd197, version 2.01: 36 reactions and 25 genes.

reaction | equation | compartment | EC | gene rule | PMID
R07384 | CMP + 2 proton + Plasmenylethanolamine ⇌ 1-Alkenyl-2-acylglycerol + CDP-ethanolamine(1-) | cytosol | - | g.231.peg.982 | -
Ethanolamine ammonia-lyase | Ethanolamine → Acetaldehyde + Ammonium | cytosol | 4.3.1.7 | g.231.peg.2487 or g.231.peg.2835 or g.231.peg.1034 | -
Ethanolamine phosphorylase | Ethanolamine + hydrogenphosphate → (2-Aminoethyl)phosphonate + Hydrogen peroxide | cytosol | 4.99.1.- | g.231.peg.3742 | -
glucosamine-1-phosphate N-acetyltransferase | Acetyl-CoA + D-Glucosamine 1-phosphate → N-Acetyl-D-glucosamine 1-phosphate + Coenzyme A + proton | cytosol | 2.3.1.157 | 300267.13.4731_5_4.peg | -
glutamine synthetase (uaaAgld) | ATP + Ammonium + Undecaprenyl-diphospho-N-acetylmuramoyl-(N-acetylglucosamine)-L-alanyl-D-glutamyl-L-lysyl-D-alanyl-D-alanine → ADP + proton + hydrogenphosphate + Undecaprenyl-diphospho-N-acetylmuramoyl-(N-acetylglucosamine)-L-alanyl-D-glutaminyl-L-lysyl-D-alanyl-D-alanine | cytosol | 6.3.1.2 | g.231.peg.3998 | -
Hexadecanoyl(palmitoyl)-glycerol-3-phosphate O-acyltransferase | Glycerol 3-phosphate + fa6coa,Iso-C16:0 CoA Isohexadecanoyl-CoA ⇌ 1-hexadecanoyl-sn-glycerol 3-phosphate + Coenzyme A | cytosol | - | g.231.peg.4582 or (g.231.peg.3478 and g.231.peg.1666) | -
phosphoglucosamine mutase | D-Glucosamine 1-phosphate ⇌ D-Glucosamine 6-phosphate | cytosol | 5.4.2.10 | 300267.13.4011_3.peg | -
Stearoyl-glycerol-3-phosphate O-acyltransferase | Glycerol 3-phosphate + Stearoyl-CoA (n-C18:0CoA) → 1-octadecanoyl-sn-glycerol 3-phosphate + Coenzyme A | cytosol | - | g.231.peg.4582 or (g.231.peg.1666 and g.231.peg.3478) | -
Tetradecanoyl-CoA(myristoyl)-glycerol-3-phosphate O-acyltransferase | Glycerol 3-phosphate + Tetradecanoyl-CoA (n-C14:0CoA) ⇌ 1-tetradecanoyl-sn-glycerol 3-phosphate + Coenzyme A | cytosol | - | g.231.peg.4582 or (g.231.peg.3478 and g.231.peg.1666) | -
dTDP-4-amino-4,6-dideoxy-D-glucose acetyltransferase | Acetyl-CoA + dTDP-4-amino-4,6-dideoxy-D-galactose → Coenzyme A + dTDP-4-acetamido-4,6-dideoxy-D-galactose + proton | cytosol | 2.3.1.210 | g.231.peg.4519 | -
DTDP-4-Dehydrorhamnose 3, 5-Epimerase | dTDP-4-dehydro-6-deoxy-alpha-D-glucose(2-) → dTDP-4-dehydro-6-deoxy-L-mannose(2-) | cytosol | 5.1.3.13 | g.231.peg.1291 | -
myristoyl-lipoteichoic acid synthesis (n=24), linked, N-acetylglucosamine substituted | Myristoyllipoteichoic acid (n=24), linked, unsubstituted + 24 UDP-N-acetyl-alpha-D-glucosamine(2-) ⇌ 24 proton + Myristoyllipoteichoic acid (n=24), linked, N-acetyl-D-glucosamine + 24 UDP | cytosol | 2.7.8.- | g.231.peg.4402 | -
palmitoyl-lipoteichoic acid synthesis (n=24), linked, N-acetylglucosamine substituted | Palmitoyllipoteichoic acid (n=24), linked, unsubstituted + 24 UDP-N-acetyl-alpha-D-glucosamine(2-) ⇌ 24 proton + Palmitoyllipoteichoic acid (n=24), linked, N-acetyl-D-glucosamine + 24 UDP | cytosol | 2.7.8.- | g.231.peg.4402 | -
stearoyl-lipoteichoic acid synthesis (n=24), linked, N-acetylglucosamine substituted | Stearoyllipoteichoic acid (n=24), linked, unsubstituted + 24 UDP-N-acetyl-alpha-D-glucosamine(2-) ⇌ 24 proton + Stearoyllipoteichoic acid (n=24), linked, N-acetyl-D-glucosamine + 24 UDP | cytosol | 2.7.8.- | g.231.peg.4402 | -
anteisopentadecanoyl-lipoteichoic acid synthesis (n=24), linked, N-acetylglucosamine substituted | Anteisopentadecanoyllipoteichoic acid (n=24), linked, unsubstituted + 24 UDP-N-acetyl-alpha-D-glucosamine(2-) ⇌ Anteisopentadecanoyllipoteichoic acid (n=24), linked, N-acetyl-D-glucosamine + 24 proton + 24 UDP | cytosol | 2.7.8.- | g.231.peg.4402 | -
anteisoheptadecanoyl-lipoteichoic acid synthesis (n=24), linked, N-acetylglucosamine substituted | Anteisoheptadecanoyllipoteichoic acid (n=24), linked, unsubstituted + 24 UDP-N-acetyl-alpha-D-glucosamine(2-) ⇌ Anteisoheptadecanoyllipoteichoic acid (n=24), linked, N-acetyl-D-glucosamine + 24 proton + 24 UDP | cytosol | 2.7.8.- | g.231.peg.4402 | -
isotetradecanoyl-lipoteichoic acid synthesis (n=24), linked, N-acetylglucosamine substituted | Isotetradecanoyllipoteichoic acid (n=24), linked, unsubstituted + 24 UDP-N-acetyl-alpha-D-glucosamine(2-) ⇌ 24 proton + Isotetradecanoyllipoteichoic acid (n=24), linked, N-acetyl-D-glucosamine + 24 UDP | cytosol | 2.7.8.- | g.231.peg.4402 | -
isopentadecanoyl-lipoteichoic acid synthesis (n=24), linked, N-acetylglucosamine substituted | Isopentadecanoyllipoteichoic acid (n=24), linked, unsubstituted + 24 UDP-N-acetyl-alpha-D-glucosamine(2-) ⇌ 24 proton + Isopentadecanoyllipoteichoic acid (n=24), linked, N-acetyl-D-glucosamine + 24 UDP | cytosol | 2.7.8.- | g.231.peg.4402 | -
isohexadecanoyl-lipoteichoic acid synthesis (n=24), linked, N-acetylglucosamine substituted | Isohexadecanoyllipoteichoic acid (n=24), linked, unsubstituted + 24 UDP-N-acetyl-alpha-D-glucosamine(2-) ⇌ 24 proton + Isohexadecanoyllipoteichoic acid (n=24), linked, N-acetyl-D-glucosamine + 24 UDP | cytosol | 2.7.8.- | g.231.peg.4402 | -
isoheptadecanoyl-lipoteichoic acid synthesis (n=24), linked, N-acetylglucosamine substituted | Isoheptadecanoyllipoteichoic acid (n=24), linked, unsubstituted + 24 UDP-N-acetyl-alpha-D-glucosamine(2-) ⇌ 24 proton + Isoheptadecanoyllipoteichoic acid (n=24), linked, N-acetyl-D-glucosamine + 24 UDP | cytosol | 2.7.8.- | g.231.peg.4402 | -
UDP-N-acetylenolpyruvoylglucosamine reductase | proton + Nicotinamide adenine dinucleotide phosphate - reduced + UDP-N-acetyl-3-O-(1-carboxyvinyl)-D-glucosamine → Nicotinamide adenine dinucleotide phosphate + UDP-N-acetylmuramate | cytosol | 1.1.1.158 | g.231.peg.3379 | -
UDP-N-acetylmuramoyl-L-alanine synthetase | L-alanine + ATP + UDP-N-acetylmuramate → ADP + proton + hydrogenphosphate + UDP-N-acetylmuramoyl-L-alanine | cytosol | 6.3.2.8 | g.231.peg.452 | -
UDP-N-acetylmuramoyl-L-alanyl-D-glutamate synthetase | ATP + D-Glutamate + UDP-N-acetylmuramoyl-L-alanine → ADP + proton + hydrogenphosphate + UDP-N-acetylmuramoyl-L-alanyl-D-glutamate | cytosol | 6.3.2.9 | g.231.peg.586 | -
UDP-N-acetylmuramoyl-L-alanyl-D-glutamyl-meso-2,6-diaminopimelate synthetase | meso-2,6-Diaminoheptanedioate + ATP + UDP-N-acetylmuramoyl-L-alanyl-D-glutamate → ADP + proton + hydrogenphosphate + UDP-N-acetylmuramoyl-L-alanyl-D-gamma-glutamyl-meso-2,6-diaminopimelate | cytosol | 6.3.2.13 | g.231.peg.37 | -
UDP-N-acetylmuramoyl-L-alanyl-D-glutamyl-meso-2,6-diaminopimeloyl-D-alanyl-D-alanine synthetase | D-Alanyl-D-alanine + ATP + UDP-N-acetylmuramoyl-L-alanyl-D-gamma-glutamyl-meso-2,6-diaminopimelate → ADP + proton + hydrogenphosphate + UDP-N-acetylmuramoyl-L-alanyl-D-glutamyl-meso-2,6-diaminopimeloyl-D-alanyl-D-alanine | cytosol | 6.3.2.15 | - | -
phospho-N-acetylmuramoyl-pentapeptide-transferase (meso-2,6-diaminopimelate) | Undecaprenyl phosphate + UDP-N-acetylmuramoyl-L-alanyl-D-glutamyl-meso-2,6-diaminopimeloyl-D-alanyl-D-alanine → Undecaprenyl-diphospho-N-acetylmuramoyl-L-alanyl-D-glutamyl-meso-2,6-diaminopimeloyl-D-alanyl-D-alanine + UMP | cytosol | 2.7.8.13 | g.231.peg.982 | -
UDP-N-acetylglucosamine-N-acetylmuramyl-(pentapeptide)pyrophosphoryl-undecaprenol N-acetylglucosamine transferase | UDP-N-acetyl-alpha-D-glucosamine(2-) + Undecaprenyl-diphospho-N-acetylmuramoyl-L-alanyl-D-glutamyl-meso-2,6-diaminopimeloyl-D-alanyl-D-alanine → proton + Undecaprenyl-diphospho-N-acetylmuramoyl-(N-acetylglucosamine)-L-ala-D-glu-meso-2,6-diaminopimeloyl-D-ala-D-ala + UDP | cytosol | 2.4.1.227 | g.231.peg.296 | -
glutamine synthetase (uaagmda) | ATP + Ammonium + Undecaprenyl-diphospho-N-acetylmuramoyl-(N-acetylglucosamine)-L-ala-D-glu-meso-2,6-diaminopimeloyl-D-ala-D-ala → ADP + proton + hydrogenphosphate + Undecaprenyl-diphospho-N-acetylmuramoyl-(N-acetylglucosamine)-L-alanyl-D-glutaminyl-meso-2,6-diaminopimeloyl-D-alanyl-D-alanine | cytosol | 6.3.1.2 | g.231.peg.3998 | -
Peptidoglycan subunit synthesis | Peptidoglycan polymer (n-1 subunits) + proton + Undecaprenyl-diphospho-N-acetylmuramoyl-(N-acetylglucosamine)-L-ala-D-glu-meso-2,6-diaminopimeloyl-D-ala-D-ala → Peptidoglycan polymer (n subunits) + Carbon dioxide + Undecaprenyl diphosphate | cytosol | - | g.231.peg.1701 or g.231.peg.3297 | -
undecaprenyl-diphosphatase | Water + Undecaprenyl diphosphate → proton + hydrogenphosphate + Undecaprenyl phosphate | cytosol | 3.6.1.27 | g.231.peg.3192 or g.231.peg.3113 | -
UDP-N-acetylglucosamine:undecaprenylphosphate N-acetylglucosamine -1-phosphate transferase | UDP-N-acetyl-alpha-D-glucosamine(2-) + Undecaprenyl phosphate → UMP + Undecaprenyl diphospho N-acetyl-glucosamine | cytosol | 2.7.8.33 | g.231.peg.4402 | -
phospho-N-acetylmuramoyl-pentapeptide-transferase (gamma-glutamate) | UDP-N-acetylmuramoyl-L-alanyl-gamma-D-glutamyl-L-lysyl-D-alanyl-D-alanine + Undecaprenyl phosphate → Undecaprenyl-diphospho-N-acetylmuramoyl-L-alanyl-gamma-D-glutamyl-L-lysyl-D-alanyl-D-alanine + UMP | cytosol | 2.7.8.13 | g.231.peg.982 | -
UDP-N-acetylglucosamine-N-acetylmuramyl-(pentapeptide)pyrophosphoryl-undecaprenol N-acetylglucosamine transferase | Undecaprenyl-diphospho-N-acetylmuramoyl-L-alanyl-gamma-D-glutamyl-L-lysyl-D-alanyl-D-alanine + UDP-N-acetyl-alpha-D-glucosamine(2-) → proton + Undecaprenyl-diphospho-N-acetylmuramoyl-(N-acetylglucosamine)-L-alanyl-gamma-D-glutamyl-L-lysyl-D-alanyl-D-alanine + UDP | cytosol | 2.4.1.227 | g.231.peg.296 | -
glutamine synthetase (uaaGgla) | ATP + Ammonium + Undecaprenyl-diphospho-N-acetylmuramoyl-(N-acetylglucosamine)-L-alanyl-gamma-D-glutamyl-L-lysyl-D-alanyl-D-alanine → ADP + proton + hydrogenphosphate + Undecaprenyl-diphospho-N-acetylmuramoyl-(N-acetylglucosamine)-L-alanyl-D-isoglutaminyl-L-lysyl-D-alanyl-D-alanine | cytosol | 6.3.1.2 | g.231.peg.3998 | -
Undecaprenyl diphosphate synthase | Farnesyl diphosphate + 8 Isopentenyl diphosphate → 8 Diphosphate + Undecaprenyl diphosphate | cytosol | 2.5.1.31 | g.231.peg.1838 | -
URFGTT | 2-Octaprenyl-6-methoxy-1,4-benzoquinone + S-Adenosyl-L-methionine → 2-Octaprenyl-3-methyl-6-methoxy-1,4-benzoquinone + S-Adenosyl-L-homocysteine + proton | cytosol | 2.1.1.- | 300267.13.4618_13.peg | -

Genes: g.231.peg.4402, g.231.peg.982, g.231.peg.2487, g.231.peg.2835, g.231.peg.1034, g.231.peg.3742, 300267.13.4731_5_4.peg, g.231.peg.3998, g.231.peg.4582, g.231.peg.3478, g.231.peg.1666, g.231.peg.1701, g.231.peg.3297, 300267.13.4011_3.peg, g.231.peg.4519, g.231.peg.1291, g.231.peg.37, g.231.peg.296, g.231.peg.586, g.231.peg.452, g.231.peg.3379, g.231.peg.3192, g.231.peg.3113, g.231.peg.1838, 300267.13.4618_13.peg

Subsystem: Cell wall biosynthesis